Aliivibrio_sp__A20_bc64__testmultiplegenomes_RAST_fbamodel_SEED_model (TheMEMOLab/SalmonMicrobialGenomeAtlas_SMGA): Citrate cycle (TCA cycle)
Organism: Aliivibrio sp.
11 reactions and 9 genes.
The model file names no subsystems; reactions are grouped by the subsystem or pathway that their identifiers have in BiGG, VMH, KEGG or MetaCyc, so a group may be only a fragment of its pathway.

1. (S)-malate:NAD+ oxidoreductase (rxn00248_c0), EC 1.1.1.299, 1.1.1.37
   NAD + L-Malate <-> NADH + Oxaloacetate + H+  (cytosol_0)
   Genes: Aliivibrio_sp._A20_bc64__testmultiplegenomes.RAST.CDS.462

2. acetyl CoA oxaloacetate C acetyltransferase thioester hydrolysing (rxn00256_c0), EC 2.3.3.1, 2.3.3.16, 2.3.3.3
   H2O + Acetyl-CoA + Oxaloacetate -> CoA + H+ + Citrate  (cytosol_0)
   Genes: Aliivibrio_sp._A20_bc64__testmultiplegenomes.RAST.CDS.2604

3. citrate hydro lyase cis aconitate forming (rxn00974_c0), EC 4.2.1.3, 4.2.1.4
   Citrate <-> H2O + cis-Aconitate  (cytosol_0)
   Genes: Aliivibrio_sp._A20_bc64__testmultiplegenomes.RAST.CDS.305

4. isocitrate hydro lyase cis aconitate forming (rxn01388_c0), EC 4.2.1.3
   Isocitrate <-> H2O + cis-Aconitate  (cytosol_0)
   Genes: Aliivibrio_sp._A20_bc64__testmultiplegenomes.RAST.CDS.305

5. Succinate:CoA ligase (ADP-forming) (rxn00285_c0), EC 6.2.1.5
   ATP + CoA + Succinate <-> ADP + Phosphate + Succinyl-CoA  (cytosol_0)
   Genes: Aliivibrio_sp._A20_bc64__testmultiplegenomes.RAST.CDS.2597 and Aliivibrio_sp._A20_bc64__testmultiplegenomes.RAST.CDS.2596

6. succinyl-CoA:enzyme N6-(dihydrolipoyl)lysine S-succinyltransferase (rxn01872_c0), EC 2.3.1.61
   Succinyl-CoA + Dihydrolipoamide <-> CoA + S-Succinyldihydrolipoamide  (cytosol_0)
   Genes: Aliivibrio_sp._A20_bc64__testmultiplegenomes.RAST.CDS.2598

7. 3-Carboxy-1-hydroxypropyl-ThPP:lipoamde (rxn02376_c0), EC 1.2.4.2
   Lipoamide + 3-Carboxy-1-hydroxypropyl-ThPP <-> TPP + S-Succinyldihydrolipoamide  (cytosol_0)
   Genes: Aliivibrio_sp._A20_bc64__testmultiplegenomes.RAST.CDS.2599

8. 2-Oxoglutarate:Thiamin diphosphate 2-oxidoreductase(decarboxylating (rxn00441_c0), EC 1.2.4.2
   2-Oxoglutarate + TPP + H+ -> CO2 + 3-Carboxy-1-hydroxypropyl-ThPP  (cytosol_0)
   Genes: Aliivibrio_sp._A20_bc64__testmultiplegenomes.RAST.CDS.2599

9. S malate hydro lyase fumarate forming (rxn00799_c0), EC 4.2.1.2
   L-Malate <-> H2O + Fumarate  (cytosol_0)
   Genes: Aliivibrio_sp._A20_bc64__testmultiplegenomes.RAST.CDS.2227

10. Isocitrate:NADP+ oxidoreductase (decarboxylating) (rxn01387_c0), EC 1.1.1.42
   NADP + Isocitrate <-> NADPH + H+ + Oxalosuccinate  (cytosol_0)
   Genes: Aliivibrio_sp._A20_bc64__testmultiplegenomes.RAST.CDS.1528

11. oxalosuccinate carboxy lyase 2 oxoglutarate forming (rxn00199_c0), EC 1.1.1.42, 4.1.1.-
   H+ + Oxalosuccinate -> CO2 + 2-Oxoglutarate  (cytosol_0)
   Genes: Aliivibrio_sp._A20_bc64__testmultiplegenomes.RAST.CDS.1528